Organism: Rhodomicrobium vannielii ATCC 17100. Proteins placed by automatic annotation (unreviewed entries).

Other members. Genes: Rvan_3033 (E3I0B9), Rvan_3034 (E3I0C0), Rvan_0142 (E3I5S9), Rvan_1537 (E3I7T5)

Pathway: osmoregulated periplasmic glucan (OPG) biosynthesis (glycan metabolism) in Rhodomicrobium vannielii ATCC 17100.
